DTDP-L-rhamnose biosynthesis in Acetatifactor muris

Class: Carbohydrate biosynthesis. Proteins placed by automatic annotation (unreviewed entries).

Member: dTDP-4-dehydrorhamnose 3,5-epimerase (EC 5.1.3.13). Genes: rfbC_1 (AMURIS_00073, A0A2K4ZAA1), rfbC_2 (AMURIS_01866, A0A2K4ZFC1)
  dTDP-4-dehydro-6-deoxy-alpha-D-glucose = dTDP-4-dehydro-beta-L-rhamnose [RHEA:16969]
Other members. Genes: strL (AMURIS_02569, A0A2K4ZHA0), rmlD (AMURIS_03453, A0A2K4ZJZ2)
